PARP1: predicted functional interactions
Reactome functional interaction network. Organism: Homo sapiens.

PARP1 has a predicted functional interaction (classifier score) with ACTL6A (0.93), ATAD5 (0.92), AURKB (0.93), BCL2 (0.92), BLM (0.89), BRCA1 (0.97), CASP8 (0.92), CBX3 (0.89), CBX8 (0.88), CCAR2 (0.88), CDC5L (0.90), CDK9 (0.93), CDKN1A (0.92), CHD4 (0.89), CHEK1 (0.91), CLN5 (0.92), CLSPN (0.88), CSNK2A2 (0.88), CTR9 (0.89), DDX21 (0.89), DDX39A (0.88), DDX41 (0.88), DIDO1 (0.88), DNM1L (0.88), DNMT1 (0.97), E2F1 (0.92), ECT2 (0.94), ELF2 (0.88), EP400 (0.88), EZH2 (0.88), FAF1 (0.93), FANCI (0.92), FHL2 (0.88), FUS (0.92), GATAD2A (0.88), GATAD2B (0.89), H1-3 (0.88), H2AX (0.95), H3C15 (0.91), HDAC1 (0.90), HDAC2 (0.96), HDGF (0.89), HELLS (0.88), HLTF (0.88), HMGA1 (0.89), HMGA2 (0.92), HNRNPD (0.94), HNRNPL (0.91), HSPA1A (0.89), HSPA1B (0.88), HSPA5 (0.90), HSPA8 (0.88), HUWE1 (0.89), ILF3 (0.91), INO80 (0.88), JUP (0.88), KHDRBS1 (0.93), KIF22 (0.91), LIG1 (0.90), LIG3 (0.92), LMO7 (0.88), MBD3 (0.88), MCM2 (0.95), MCM7 (0.90), MSH2 (0.94), MSH6 (0.92), MTA1 (0.88), MTA2 (0.88), MTA3 (0.88), NFATC2IP (0.88), NFYB (0.91), NMNAT1 (0.89), NONO (0.90), NPM1 (0.90), NUCKS1 (0.90), PCBP1 (0.89), PDCD6IP (0.88), PDS5A (0.88), PGR (0.90), PHF8 (0.88), PIAS2 (0.88), PINK1 (0.89), POLA1 (0.91), POLR2A (0.88), POLR2H (0.88), POTEF (0.89), PRKDC (0.93), PRPF19 (0.92), PRPF6 (0.88), PSPC1 (0.89), RAD21 (0.88), RAD51AP1 (0.88), RBM14 (0.88), RBMX (0.89), RFX5 (0.88), RHOA (0.89), RPL10 (0.88), RRM1 (0.88), RUVBL2 (0.91), S100A9 (0.88), SFPQ (0.88), SIN3A (0.88), SMARCA1 (0.92), SMARCA2 (0.88), SMARCA4 (0.95), SMARCA5 (0.93), SMARCAD1 (0.88), SMARCB1 (0.88), SMARCC1 (0.92), SMARCC2 (0.88), SMARCE1 (0.90), SMC1A (0.94), SOX2 (0.92), SP1 (0.90), SQSTM1 (0.90), SSRP1 (0.94), SUPT16H (0.93), TAL1 (0.91), TIMELESS (0.91), TOP1 (0.95), TOP2A (0.95), TOPBP1 (0.95), TP53 (0.95), TP53BP1 (0.88), TPX2 (0.90), TRAFD1 (0.88), TRIM28 (0.91), TRIM33 (0.93), TRIP13 (0.89), TRRAP (0.88), UBA1 (0.88), UBE2S (0.88), UHRF1 (0.94), VCP (0.90), WDR5 (0.88), WDR76 (0.90), WRNIP1 (0.88), WWP2 (0.91), XRCC1 (0.93), XRCC5 (0.98), XRCC6 (0.95), YBX1 (0.91), ZBTB21 (0.92), ZNF148 (0.88).